Tetrahydrofolate interconversion in Psychroflexus torquis ATCC 700755

Class: One-carbon metabolism. Proteins placed by automatic annotation (unreviewed entries).

Member: glycine hydroxymethyltransferase (EC 2.1.2.1). Genes: glyA (P700755_000499, K4IAA6)
  (6R)-5,10-methylene-5,6,7,8-tetrahydrofolate + glycine + H2O = (6S)-5,6,7,8-tetrahydrofolate + L-serine [RHEA:15481]
Member: formate--tetrahydrofolate ligase (EC 6.3.4.3). Genes: fhs (P700755_002712, K4IVF5)
  (6S)-5,6,7,8-tetrahydrofolate + formate + ATP = (6R)-10-formyltetrahydrofolate + ADP + phosphate [RHEA:20221]
Member: methylenetetrahydrofolate dehydrogenase (NADP(+)) (EC 1.5.1.5); methenyltetrahydrofolate cyclohydrolase (EC 3.5.4.9). Genes: folD (P700755_003083, K4IIU2)
  (6R)-5,10-methylene-5,6,7,8-tetrahydrofolate + NADP(+) = (6R)-5,10-methenyltetrahydrofolate + NADPH [RHEA:22812]
  (6R)-5,10-methenyltetrahydrofolate + H2O = (6R)-10-formyltetrahydrofolate + H(+) [RHEA:23700]
